Phosphatidylinositol phosphate biosynthesis in Phascolarctos cinereus

Class: Phospholipid metabolism. Proteins placed by automatic annotation (unreviewed entries).

Member: phosphatidylinositol-4,5-bisphosphate 3-kinase (EC 2.7.1.153); non-specific serine/threonine protein kinase (EC 2.7.11.1); phosphatidylinositol 3-kinase (EC 2.7.1.137); phosphatidylinositol-4-phosphate 3-kinase (EC 2.7.1.154). Genes: PIK3CG (A0A6P5K5K5)
  a 1,2-diacyl-sn-glycero-3-phospho-(1D-myo-inositol-4,5-bisphosphate) + ATP = a 1,2-diacyl-sn-glycero-3-phospho-(1D-myo-inositol-3,4,5-trisphosphate) + ADP + H(+) [RHEA:21292]
  L-seryl-[protein] + ATP = O-phospho-L-seryl-[protein] + ADP + H(+) [RHEA:17989]
  a 1,2-diacyl-sn-glycero-3-phospho-(1D-myo-inositol) + ATP = a 1,2-diacyl-sn-glycero-3-phospho-(1D-myo-inositol-3-phosphate) + ADP + H(+) [RHEA:12709]
  a 1,2-diacyl-sn-glycero-3-phospho-(1D-myo-inositol 4-phosphate) + ATP = a 1,2-diacyl-sn-glycero-3-phospho-(1D-myo-inositol-3,4-bisphosphate) + ADP + H(+) [RHEA:18373]
Member: phosphatidylinositol-4,5-bisphosphate 3-kinase (EC 2.7.1.153); non-specific serine/threonine protein kinase (EC 2.7.11.1); phosphatidylinositol 3-kinase (EC 2.7.1.137). Genes: PIK3CA (A0A6P5JXC9)
  a 1,2-diacyl-sn-glycero-3-phospho-(1D-myo-inositol-4,5-bisphosphate) + ATP = a 1,2-diacyl-sn-glycero-3-phospho-(1D-myo-inositol-3,4,5-trisphosphate) + ADP + H(+) [RHEA:21292]
  L-seryl-[protein] + ATP = O-phospho-L-seryl-[protein] + ADP + H(+) [RHEA:17989]
  a 1,2-diacyl-sn-glycero-3-phospho-(1D-myo-inositol) + ATP = a 1,2-diacyl-sn-glycero-3-phospho-(1D-myo-inositol-3-phosphate) + ADP + H(+) [RHEA:12709]
  1-octadecanoyl-2-(5Z,8Z,11Z,14Z)-eicosatetraenoyl-sn-glycero-3-phospho-1D-myo-inositol 4,5-bisphosphate + ATP = 1-octadecanoyl-2-(5Z,8Z,11Z,14Z-eicosatetraenoyl)-sn-glycero-3-phospho-(1D-myo-inositol 3,4,5-triphosphate) + ADP + H(+) [RHEA:43396]
  1,2-dioctanoyl-sn-glycero-3-phospho-(1D-myo-inositol-4,5-bisphosphate) + ATP = 1,2-dioctanoyl-sn-glycero-3-phospho-(1D-myo-inositol-3,4,5-trisphosphate) + ADP + H(+) [RHEA:55632]
Member: phosphatidylinositol-4,5-bisphosphate 3-kinase (EC 2.7.1.153); non-specific serine/threonine protein kinase (EC 2.7.11.1). Genes: PIK3CB (A0A6P5K8G9)
  a 1,2-diacyl-sn-glycero-3-phospho-(1D-myo-inositol-4,5-bisphosphate) + ATP = a 1,2-diacyl-sn-glycero-3-phospho-(1D-myo-inositol-3,4,5-trisphosphate) + ADP + H(+) [RHEA:21292]
  L-seryl-[protein] + ATP = O-phospho-L-seryl-[protein] + ADP + H(+) [RHEA:17989]
  1-octadecanoyl-2-(5Z,8Z,11Z,14Z)-eicosatetraenoyl-sn-glycero-3-phospho-1D-myo-inositol 4,5-bisphosphate + ATP = 1-octadecanoyl-2-(5Z,8Z,11Z,14Z-eicosatetraenoyl)-sn-glycero-3-phospho-(1D-myo-inositol 3,4,5-triphosphate) + ADP + H(+) [RHEA:43396]
Member: phosphatidylinositol-4,5-bisphosphate 3-kinase (EC 2.7.1.153); phosphatidylinositol 3-kinase (EC 2.7.1.137). Genes: PIK3CD (A0A6P5J7B6)
  a 1,2-diacyl-sn-glycero-3-phospho-(1D-myo-inositol-4,5-bisphosphate) + ATP = a 1,2-diacyl-sn-glycero-3-phospho-(1D-myo-inositol-3,4,5-trisphosphate) + ADP + H(+) [RHEA:21292]
  1-octadecanoyl-2-(5Z,8Z,11Z,14Z)-eicosatetraenoyl-sn-glycero-3-phospho-1D-myo-inositol 4,5-bisphosphate + ATP = 1-octadecanoyl-2-(5Z,8Z,11Z,14Z-eicosatetraenoyl)-sn-glycero-3-phospho-(1D-myo-inositol 3,4,5-triphosphate) + ADP + H(+) [RHEA:43396]
  a 1,2-diacyl-sn-glycero-3-phospho-(1D-myo-inositol) + ATP = a 1,2-diacyl-sn-glycero-3-phospho-(1D-myo-inositol-3-phosphate) + ADP + H(+) [RHEA:12709]
